One subsystem of EMBL GEMs Moritella viscosa, a genome-scale metabolic model of Moritella viscosa: 3 reactions and 4 genes.
The model file names no subsystems; reactions are grouped by the subsystem or pathway that their identifiers have in BiGG, VMH, KEGG or MetaCyc, so a group may be only a fragment of its pathway.

- L-Alanine + H2O + NAD+ -> H+ + NADH + Ammonium + Pyruvate in the cytosol. L-alanine dehydrogenase (EC 1.4.1.1), encoded by WP_045110832.1 or ald [WP_045112282_1].
- L-Aspartate 4-semialdehyde + H+ + NADPH + Putrescine -> H2O + NADP+ + Carboxyspermidine in the cytosol. Carboxyspermidine dehydrogenase (EC 1.5.1.43), encoded by WP_045110622.1.
- H+ + Carboxyspermidine -> CO2 + Spermidine in the cytosol. Carboxynorspermidine decarboxylase (EC 4.1.1.96), encoded by WP_045110621.1.

Subsystem: Amino Acid Metabolism